CMP-3-deoxy-D-manno-octulosonate biosynthesis in Roseimaritima ulvae

Class: Nucleotide-sugar biosynthesis. Proteins placed by automatic annotation (unreviewed entries).

Sub-pathway: CMP-3-deoxy-D-manno-octulosonate from 3-deoxy-D-manno-octulosonate and CTP
Step 1 of 1: 3-deoxy-manno-octulosonate cytidylyltransferase (EC 2.7.7.38). Genes: kpsU (UC8_53610, A0A5B9QW98)
  3-deoxy-alpha-D-manno-oct-2-ulosonate + CTP = CMP-3-deoxy-beta-D-manno-octulosonate + diphosphate [RHEA:23448]
